EMBL GEMs Desulfobacter postgatei 2ac9: Energy Metabolism
Organism: Desulfobacter postgatei 2ac9
9 reactions and 11 genes.
The model file names no subsystems; reactions are grouped by the subsystem or pathway that their identifiers have in BiGG, VMH, KEGG or MetaCyc, so a group may be only a fragment of its pathway.

- 2 Fe3+ [extracellular space] + Ubiquinol [cytosol] → 2 Fe2+ [extracellular space] + 2 H+ [extracellular space] + Ubiquinone [cytosol]. Quinon:iron(III) oxidoreductase, no gene assigned.
- Flavin adenine dinucleotide reduced + 2 Nicotinamide adenine dinucleotide + Ferredoxin (reduced form 4:2) ⇌ Flavin adenine dinucleotide oxidized + 2 Nicotinamide adenine dinucleotide - reduced + Ferredoxin (oxidized form 4:2) in the cytosol. NAD:FAD oxidoreductase, encoded by WP_004073940.1 and WP_004073941.1.
- 3 H+ [cytosol] + Nicotinamide adenine dinucleotide - reduced [cytosol] + Ubiquinone [cytosol] → Nicotinamide adenine dinucleotide [cytosol] + 2 H+ [extracellular space] + Ubiquinol [cytosol]. NADH dehydrogenase, encoded by WP_004073089.1.
- Ferrocytochrome c C42H53FeN8O6S2 + Ferricytochrome c ⇌ Ferricytochrome b + Ferrocytochrome C in the cytosol. Cytochrome b Cytochrome c electron transfer, encoded by WP_004075284.1.
- Menaquinol 8 [cytosol] + 2 Ferricytochrome b [cytosol] → Menaquinone 8 [cytosol] + 2 H+ [periplasm] + 2 Ferrocytochrome c C42H53FeN8O6S2 [cytosol]. Cytochrome b Menaquinone oxidoreductase, encoded by WP_004073352.1.
- Flavin adenine dinucleotide reduced + Menaquinone 8 → Flavin adenine dinucleotide oxidized + Menaquinol 8 in the cytosol. Menaquinone:FAD oxidoreductase, encoded by WP_004073939.1 and WP_004073940.1 and WP_004073941.1.
- 2 H+ [cytosol] + H2 [cytosol] + Menaquinone 8 [cytosol] → Menaquinol 8 [cytosol] + 2 H+ [extracellular space]. Hydrogenase (menaquinone8: 2 protons), encoded by WP_004072606.1 and WP_004072624.1.
- Nicotinamide adenine dinucleotide - reduced + 2 Rubredoxin oxidized → H+ + Nicotinamide adenine dinucleotide + 2 Rubredoxin reduced in the cytosol. Rubredoxin oxidoreductase, encoded by (WP_004073357.1 and WP_004075073.1) or (WP_004073357.1 and WP_004075585.1).
- 4 H+ + O2 + 4 Rubredoxin reduced → 2 H2O + 4 Rubredoxin oxidized in the cytosol. Rubredoxin oxygen reductase, no gene assigned.